A KEGG organism pathway
Organism: Chitinibacter bivalviorum (Prokaryotes > Bacteria > Betaproteobacteria > Chitinibacter)
Derived from the reference map by orthology, which does not show that the pathway is active here.

Reaction sequence 1 (genes listed for only part of it)
Step 1: Glycine => L-Serine. 5,10-Methylenetetrahydrofolate + Glycine + H2O <=> Tetrahydrofolate + L-Serine (R00945, EC 2.1.2.1). Catalysed by glycine hydroxymethyltransferase: HQ393_04730.
Step 2: L-Serine => Hydroxypyruvate. L-Serine + Glyoxylate <=> Hydroxypyruvate + Glycine (R00588, EC 2.6.1.45). Catalysed by alanine-glyoxylate transaminase / serine-glyoxylate transaminase / serine-pyruvate transaminase: HQ393_12395.
Step 3: Hydroxypyruvate => D-Glycerate. D-Glycerate + NAD+ <=> Hydroxypyruvate + NADH + H+ (R01388, EC 1.1.1.29). Catalysed by glycerate dehydrogenase: HQ393_03180.
Step 4: D-Glycerate => 2-Phospho-D-glycerate. Reaction R08572. No gene is listed for this step.
Step 5: 2-Phospho-D-glycerate <=> Phosphoenolpyruvate. 2-Phospho-D-glycerate <=> Phosphoenolpyruvate + H2O (R00658, EC 4.2.1.11). Catalysed by enolase 1/2/3: eno (HQ393_03995).
Step 6: Phosphoenolpyruvate => Oxaloacetate. Orthophosphate + Oxaloacetate <=> H2O + Phosphoenolpyruvate + CO2 (R00345, EC 4.1.1.31). Catalysed by phosphoenolpyruvate carboxylase: ppc (HQ393_08185), ppc (HQ393_17405).
Step 7: Oxaloacetate => (S)-Malate. (S)-Malate + NAD+ <=> Oxaloacetate + NADH + H+ (R00342, EC 1.1.1.37). Catalysed by malate dehydrogenase: HQ393_02955.
Step 8: (S)-Malate => L-Malyl-CoA. Reaction R01256. No gene is listed for this step.
Step 9: L-Malyl-CoA => Glyoxylate. Reaction R00473. No gene is listed for this step.
Step 10: Glyoxylate => Glycine. Reaction R00588 (HQ393_12395), as in step 2 of reaction sequence 1.

Reaction sequence 2 (genes listed for only part of it)
Step 1: 3-Phospho-D-glycerate => 3-Phosphonooxypyruvate. Reaction R01513. No gene is listed for this step.
Step 2: 3-Phosphonooxypyruvate => O-Phospho-L-serine. O-Phospho-L-serine + 2-Oxoglutarate <=> 3-Phosphonooxypyruvate + L-Glutamate (R04173, EC 2.6.1.52). Catalysed by phosphoserine aminotransferase: serC (HQ393_07735).
Step 3: O-Phospho-L-serine => L-Serine. O-Phospho-L-serine + H2O <=> L-Serine + Orthophosphate (R00582, EC 3.1.3.3). Catalysed by phosphoserine phosphatase: serB (HQ393_04270).

Reaction sequence 3 (genes listed for only part of it)
Step 1: D-Ribulose 5-phosphate + Formaldehyde => D-arabino-Hex-3-ulose 6-phosphate. Reaction R05338. No gene is listed for this step.
Step 2: D-arabino-Hex-3-ulose 6-phosphate => D-Fructose 6-phosphate. Reaction R05339. No gene is listed for this step.
Step 3: D-Fructose 6-phosphate => D-Fructose 1,6-bisphosphate. ATP + D-Fructose 6-phosphate <=> ADP + D-Fructose 1,6-bisphosphate (R00756, EC 2.7.1.11). Catalysed by ATP-dependent phosphofructokinase / diphosphate-dependent phosphofructokinase: HQ393_00810.
Step 4: D-Fructose 1,6-bisphosphate <=> D-Glyceraldehyde 3-phosphate. D-Fructose 1,6-bisphosphate <=> Glycerone phosphate + D-Glyceraldehyde 3-phosphate (R01068, EC 4.1.2.13). Catalysed by fructose-bisphosphate aldolase, class II: HQ393_10535.

Further reactions
Coenzyme M 7-mercaptoheptanoylthreonine-phosphate heterodisulfide => Coenzyme B + Coenzyme M. Coenzyme B + Coenzyme M + 2 Reduced ferredoxin + 2 CO2 + 2 H+ <=> Coenzyme M 7-mercaptoheptanoylthreonine-phosphate heterodisulfide + 2 Oxidized ferredoxin + 2 Formate (R11944, EC 1.8.98.6). Catalysed by formate dehydrogenase (coenzyme F420) alpha subunit: HQ393_09255.
Acetate <=> Acetyl phosphate. ATP + Acetate <=> ADP + Acetyl phosphate (R00315, EC 2.7.2.1). Catalysed by acetate kinase: HQ393_13440.
Acetyl phosphate <=> Acetyl-CoA. Acetyl-CoA + Orthophosphate <=> CoA + Acetyl phosphate (R00230, EC 2.3.1.8). Catalysed by phosphate acetyltransferase: HQ393_09560; phosphate acetyltransferase: pta (HQ393_12650).
Acetate <=> Acetyl-CoA. ATP + Acetate + CoA <=> AMP + Diphosphate + Acetyl-CoA (R00235, EC 6.2.1.1). Catalysed by acetyl-CoA synthetase: acs (HQ393_00110).
(2R)-3-Sulfolactate => 3-Sulfopyruvate. (2R)-3-Sulfolactate + NAD+ <=> 3-Sulfopyruvate + NADH + H+ (R07136, EC 1.1.1.37). Catalysed by malate dehydrogenase: HQ393_02955.
L-Serine => 5,10-Methylenetetrahydromethanopterin. L-Serine + 5,6,7,8-Tetrahydromethanopterin <=> 5,10-Methylenetetrahydromethanopterin + Glycine + H2O (R09099, EC 2.1.2.1). Catalysed by glycine hydroxymethyltransferase: HQ393_04730.
2-Phospho-D-glycerate <=> 3-Phospho-D-glycerate (R01518, EC 5.4.2.12). Catalysed by 2,3-bisphosphoglycerate-independent phosphoglycerate mutase: HQ393_01070.
Formate => CO2. Formate + Coenzyme F420 <=> CO2 + Reduced coenzyme F420 (R10797, EC 1.17.98.3). Catalysed by formate dehydrogenase (coenzyme F420) alpha subunit: HQ393_09255.
Pyruvate => Phosphoenolpyruvate. ATP + Pyruvate + H2O <=> AMP + Phosphoenolpyruvate + Orthophosphate (R00199, EC 2.7.9.2). Catalysed by pyruvate, water dikinase: ppsA (HQ393_02695).

The pathway described above: Methane metabolism - Chitinibacter bivalviorum
KEGG pathway chiz00680
Class: Metabolism > Energy metabolism

Methane is metabolized principally by methanotrophs and methanogens in the global carbon cycle. Methanotrophs consume methane as the only source of carbon, while methanogens produce methane as a metabolic byproduct. Methylotrophs, which are microorganisms that can obtain energy for growth by oxidizing one-carbon compounds, such as methanol and methane, are situated between methanotrophs and methanogens. Methanogens can obtain energy for growth by converting a limited number of substrates to methane under anaerobic conditions. Three types of methanogenic pathways are known: CO2 to methane, methanol to methane, and acetate to methane. Methanogens use 2-mercaptoethanesulfonate (CoM; coenzyme M) as the terminal methyl carrier in methanogenesis and have four enzymes for CoM biosynthesis. Coenzyme B-Coenzyme M heterodisulfide reductase (Hdr), requiring for the final reaction steps of methanogenic pathway, is divided into two types: cytoplasmic HdrABC in most methanogens and membrane-bound HdrED in Methanosarcina species. In methanotrophs and methyltrophs methane is oxidized to form formaldehyde, which is at the diverging point for further oxidation to CO2 for energy source and assimilation for biosynthesis. There are three pathways that convert formaldehyde to C2 or C3 compounds: serine pathway, ribulose monophosphate pathway, and xylulose monophosphate pathway. The first two pathways are found in prokaryotes and the third is found in yeast. As a special case of methylotrophs, various amines can be used as carbon sources in trimethylamine metabolism.
